Regulon: Carubv10009866m.g targets (part 1 of 2)
Species: Capsella rubella
Database: PlantRegMap
Method: promoter scan with the factor's binding motif, no further support

Genes with the motif in their promoter (1910):
Carubv10005092m.g, Carubv10005424m.g, Carubv10002987m.g, Carubv10003414m.g, Carubv10009955m.g, Carubv10008630m.g, Carubv10015202m.g, Carubv10015867m.g, Carubv10011884m.g, Carubv10028568m.g, Carubv10021318m.g, Carubv10025645m.g, Carubv10024388m.g, Carubv10019143m.g, Carubv10009953m.g, Carubv10018611m.g, Carubv10003297m.g, Carubv10007413m.g, Carubv10019544m.g, Carubv10004471m.g, Carubv10025307m.g, Carubv10003579m.g, Carubv10020252m.g, Carubv10028418m.g, Carubv10008573m.g,
Carubv10010550m.g, Carubv10027752m.g, Carubv10013100m.g, Carubv10017998m.g, Carubv10028472m.g, Carubv10012962m.g, Carubv10012155m.g, Carubv10027545m.g, Carubv10021592m.g, Carubv10020511m.g, Carubv10005846m.g, Carubv10028446m.g, Carubv10012641m.g, Carubv10018031m.g, Carubv10014743m.g, Carubv10020224m.g, Carubv10028349m.g, Carubv10002929m.g, Carubv10012662m.g, Carubv10003053m.g, Carubv10000654m.g, Carubv10013122m.g, Carubv10005640m.g, Carubv10015609m.g, Carubv10025556m.g,
Carubv10018369m.g, Carubv10008464m.g, Carubv10009507m.g, Carubv10003532m.g, Carubv10022216m.g, Carubv10026040m.g, Carubv10008996m.g, Carubv10005311m.g, Carubv10010862m.g, Carubv10027354m.g, Carubv10016497m.g, Carubv10025755m.g, Carubv10014746m.g, Carubv10021109m.g, Carubv10003442m.g, Carubv10000693m.g, Carubv10011227m.g, Carubv10000324m.g, Carubv10003202m.g, Carubv10011281m.g, Carubv10019802m.g, Carubv10020223m.g, Carubv10012448m.g, Carubv10019317m.g, Carubv10016518m.g,
Carubv10004267m.g, Carubv10006081m.g, Carubv10006654m.g, Carubv10006455m.g, Carubv10020125m.g, Carubv10021484m.g, Carubv10013282m.g, Carubv10028664m.g, Carubv10028486m.g, Carubv10019620m.g, Carubv10017892m.g, Carubv10013499m.g, Carubv10012723m.g, Carubv10021839m.g, Carubv10023407m.g, Carubv10021736m.g, Carubv10012359m.g, Carubv10003149m.g, Carubv10019054m.g, Carubv10007728m.g, Carubv10008095m.g, Carubv10001225m.g, Carubv10011636m.g, Carubv10003434m.g, Carubv10006785m.g,
Carubv10009457m.g, Carubv10009013m.g, Carubv10009733m.g, Carubv10024348m.g, Carubv10021077m.g, Carubv10025493m.g, Carubv10014795m.g, Carubv10010017m.g, Carubv10025821m.g, Carubv10007792m.g, Carubv10024541m.g, Carubv10006969m.g, Carubv10010271m.g, Carubv10005172m.g, Carubv10002560m.g, Carubv10019199m.g, Carubv10022544m.g, Carubv10020145m.g, Carubv10021795m.g, Carubv10013852m.g, Carubv10010701m.g, Carubv10019675m.g, Carubv10003744m.g, Carubv10009093m.g, Carubv10002870m.g,
Carubv10006847m.g, Carubv10003055m.g, Carubv10021914m.g, Carubv10001386m.g, Carubv10021601m.g, Carubv10000916m.g, Carubv10012042m.g, Carubv10025115m.g, Carubv10004441m.g, Carubv10000526m.g, Carubv10022037m.g, Carubv10015584m.g, Carubv10022217m.g, Carubv10024103m.g, Carubv10015991m.g, Carubv10018670m.g, Carubv10017072m.g, Carubv10003691m.g, Carubv10010629m.g, Carubv10015151m.g, Carubv10024957m.g, Carubv10002745m.g, Carubv10002630m.g, Carubv10003958m.g, Carubv10024814m.g,
Carubv10007347m.g, Carubv10018996m.g, Carubv10024466m.g, Carubv10013037m.g, Carubv10003031m.g, Carubv10025836m.g, Carubv10015728m.g, Carubv10011204m.g, Carubv10003592m.g, Carubv10016607m.g, Carubv10009364m.g, Carubv10001907m.g, Carubv10028186m.g, Carubv10012620m.g, Carubv10022253m.g, Carubv10023871m.g, Carubv10025631m.g, Carubv10010745m.g, Carubv10011188m.g, Carubv10018847m.g, Carubv10014979m.g, Carubv10020161m.g, Carubv10019420m.g, Carubv10018509m.g, Carubv10013782m.g,
Carubv10010308m.g, Carubv10003331m.g, Carubv10028208m.g, Carubv10021822m.g, Carubv10002799m.g, Carubv10020980m.g, Carubv10025561m.g, Carubv10002423m.g, Carubv10015832m.g, Carubv10025573m.g, Carubv10024952m.g, Carubv10003806m.g, Carubv10025723m.g, Carubv10001025m.g, Carubv10009598m.g, Carubv10016707m.g, Carubv10025656m.g, Carubv10015425m.g, Carubv10015482m.g, Carubv10008964m.g, Carubv10019616m.g, Carubv10015289m.g, Carubv10009662m.g, Carubv10013388m.g, Carubv10009798m.g,
Carubv10014337m.g, Carubv10026407m.g, Carubv10008338m.g, Carubv10015635m.g, Carubv10018814m.g, Carubv10025418m.g, Carubv10000519m.g, Carubv10002084m.g, Carubv10023572m.g, Carubv10025535m.g, Carubv10018545m.g, Carubv10000086m.g, Carubv10027473m.g, Carubv10020027m.g, Carubv10022790m.g, Carubv10025689m.g, Carubv10016047m.g, Carubv10009978m.g, Carubv10007927m.g, Carubv10004582m.g, Carubv10011348m.g, Carubv10003848m.g, Carubv10009293m.g, Carubv10013589m.g, Carubv10028585m.g,
Carubv10013823m.g, Carubv10004111m.g, Carubv10007332m.g, Carubv10026949m.g, Carubv10026791m.g, Carubv10016206m.g, Carubv10024835m.g, Carubv10019861m.g, Carubv10014271m.g, Carubv10004126m.g, Carubv10015631m.g, Carubv10028406m.g, Carubv10007505m.g, Carubv10005675m.g, Carubv10028155m.g, Carubv10016389m.g, Carubv10002276m.g, Carubv10020539m.g, Carubv10001377m.g, Carubv10007466m.g, Carubv10019439m.g, Carubv10022312m.g, Carubv10003120m.g, Carubv10028629m.g, Carubv10015131m.g,
Carubv10005705m.g, Carubv10016768m.g, Carubv10019163m.g, Carubv10005491m.g, Carubv10012528m.g, Carubv10025559m.g, Carubv10013813m.g, Carubv10027680m.g, Carubv10017945m.g, Carubv10001077m.g, Carubv10026165m.g, Carubv10024341m.g, Carubv10010865m.g, Carubv10020064m.g, Carubv10000709m.g, Carubv10008899m.g, Carubv10006187m.g, Carubv10025604m.g, Carubv10017350m.g, Carubv10012872m.g, Carubv10002339m.g, Carubv10015073m.g, Carubv10006389m.g, Carubv10028307m.g, Carubv10027586m.g,
Carubv10021479m.g, Carubv10000075m.g, Carubv10003741m.g, Carubv10014459m.g, Carubv10001921m.g, Carubv10015119m.g, Carubv10002691m.g, Carubv10018630m.g, Carubv10010850m.g, Carubv10012919m.g, Carubv10022496m.g, Carubv10015545m.g, Carubv10018554m.g, Carubv10005041m.g, Carubv10017162m.g, Carubv10001300m.g, Carubv10022062m.g, Carubv10011940m.g, Carubv10009902m.g, Carubv10016921m.g, Carubv10015936m.g, Carubv10014313m.g, Carubv10022413m.g, Carubv10011128m.g, Carubv10011845m.g,
Carubv10027213m.g, Carubv10010970m.g, Carubv10000237m.g, Carubv10011017m.g, Carubv10006603m.g, Carubv10021235m.g, Carubv10018405m.g, Carubv10025173m.g, Carubv10004759m.g, Carubv10004204m.g, Carubv10007258m.g, Carubv10021439m.g, Carubv10008576m.g, Carubv10013404m.g, Carubv10011975m.g, Carubv10005283m.g, Carubv10019718m.g, Carubv10024602m.g, Carubv10003400m.g, Carubv10023945m.g, Carubv10006157m.g, Carubv10022566m.g, Carubv10011808m.g, Carubv10025566m.g, Carubv10020204m.g,
Carubv10010470m.g, Carubv10020573m.g, Carubv10005545m.g, Carubv10015678m.g, Carubv10028700m.g, Carubv10014800m.g, Carubv10003629m.g, Carubv10005395m.g, Carubv10018231m.g, Carubv10010786m.g, Carubv10028341m.g, Carubv10016236m.g, Carubv10017336m.g, Carubv10015008m.g, Carubv10006509m.g, Carubv10018314m.g, Carubv10001283m.g, Carubv10008199m.g, Carubv10005532m.g, Carubv10012242m.g, Carubv10015628m.g, Carubv10028230m.g, Carubv10000692m.g, Carubv10009335m.g, Carubv10001815m.g,
Carubv10012097m.g, Carubv10002163m.g, Carubv10006884m.g, Carubv10011015m.g, Carubv10012310m.g, Carubv10016880m.g, Carubv10027459m.g, Carubv10010836m.g, Carubv10010995m.g, Carubv10004285m.g, Carubv10002982m.g, Carubv10013085m.g, Carubv10018292m.g, Carubv10021872m.g, Carubv10026580m.g, Carubv10001022m.g, Carubv10007860m.g, Carubv10014846m.g, Carubv10019870m.g, Carubv10021395m.g, Carubv10002360m.g, Carubv10006796m.g, Carubv10019086m.g, Carubv10016366m.g, Carubv10007571m.g,
Carubv10000829m.g, Carubv10009936m.g, Carubv10027790m.g, Carubv10020194m.g, Carubv10028366m.g, Carubv10016036m.g, Carubv10001872m.g, Carubv10010584m.g, Carubv10015674m.g, Carubv10028272m.g, Carubv10001953m.g, Carubv10022787m.g, Carubv10002114m.g, Carubv10008177m.g, Carubv10028513m.g, Carubv10002234m.g, Carubv10006748m.g, Carubv10020666m.g, Carubv10007297m.g, Carubv10016054m.g, Carubv10018916m.g, Carubv10014293m.g, Carubv10001392m.g, Carubv10015965m.g, Carubv10022841m.g,
Carubv10008024m.g, Carubv10027353m.g, Carubv10017530m.g, Carubv10012577m.g, Carubv10022358m.g, Carubv10019648m.g, Carubv10010991m.g, Carubv10005480m.g, Carubv10010007m.g, Carubv10008039m.g, Carubv10024484m.g, Carubv10012686m.g, Carubv10005481m.g, Carubv10020257m.g, Carubv10010062m.g, Carubv10006487m.g, Carubv10015563m.g, Carubv10028034m.g, Carubv10019066m.g, Carubv10007965m.g, Carubv10026029m.g, Carubv10020284m.g, Carubv10005914m.g, Carubv10009142m.g, Carubv10019035m.g,
Carubv10027335m.g, Carubv10007334m.g, Carubv10019567m.g, Carubv10015843m.g, Carubv10012355m.g, Carubv10020425m.g, Carubv10016302m.g, Carubv10001730m.g, Carubv10011770m.g, Carubv10021124m.g, Carubv10007381m.g, Carubv10005216m.g, Carubv10024339m.g, Carubv10014307m.g, Carubv10016408m.g, Carubv10018907m.g, Carubv10022843m.g, Carubv10015187m.g, Carubv10028292m.g, Carubv10028358m.g, Carubv10005848m.g, Carubv10022592m.g, Carubv10013038m.g, Carubv10017269m.g, Carubv10010239m.g,
Carubv10014458m.g, Carubv10009020m.g, Carubv10002200m.g, Carubv10010801m.g, Carubv10026295m.g, Carubv10014970m.g, Carubv10000977m.g, Carubv10027055m.g, Carubv10015144m.g, Carubv10007251m.g, Carubv10007552m.g, Carubv10026218m.g, Carubv10003938m.g, Carubv10010962m.g, Carubv10006320m.g, Carubv10009471m.g, Carubv10024291m.g, Carubv10021327m.g, Carubv10008917m.g, Carubv10022222m.g, Carubv10028127m.g, Carubv10023651m.g, Carubv10012086m.g, Carubv10002121m.g, Carubv10014476m.g,
Carubv10026554m.g, Carubv10023905m.g, Carubv10010411m.g, Carubv10011650m.g, Carubv10009543m.g, Carubv10019937m.g, Carubv10007850m.g, Carubv10021036m.g, Carubv10007393m.g, Carubv10012389m.g, Carubv10007941m.g, Carubv10019006m.g, Carubv10002623m.g, Carubv10008839m.g, Carubv10022243m.g, Carubv10004334m.g, Carubv10001016m.g, Carubv10012981m.g, Carubv10019563m.g, Carubv10013195m.g, Carubv10017216m.g, Carubv10007114m.g, Carubv10011891m.g, Carubv10007854m.g, Carubv10021145m.g,
Carubv10015732m.g, Carubv10019539m.g, Carubv10028377m.g, Carubv10005432m.g, Carubv10021437m.g, Carubv10022327m.g, Carubv10009497m.g, Carubv10018082m.g, Carubv10020285m.g, Carubv10001013m.g, Carubv10027978m.g, Carubv10016498m.g, Carubv10011723m.g, Carubv10005421m.g, Carubv10001837m.g, Carubv10001696m.g, Carubv10015982m.g, Carubv10004942m.g, Carubv10000824m.g, Carubv10027533m.g, Carubv10006937m.g, Carubv10002325m.g, Carubv10005912m.g, Carubv10021957m.g, Carubv10027414m.g,
Carubv10013588m.g, Carubv10002287m.g, Carubv10022055m.g, Carubv10007751m.g, Carubv10026201m.g, Carubv10015344m.g, Carubv10003301m.g, Carubv10003707m.g, Carubv10005326m.g, Carubv10003313m.g, Carubv10003017m.g, Carubv10005552m.g, Carubv10015672m.g, Carubv10000321m.g, Carubv10020959m.g, Carubv10003899m.g, Carubv10011871m.g, Carubv10025059m.g, Carubv10028171m.g, Carubv10015070m.g, Carubv10016935m.g, Carubv10022805m.g, Carubv10007056m.g, Carubv10026171m.g, Carubv10000369m.g,
Carubv10003498m.g, Carubv10002735m.g, Carubv10026299m.g, Carubv10000380m.g, Carubv10003487m.g, Carubv10000017m.g, Carubv10023142m.g, Carubv10004123m.g, Carubv10028609m.g, Carubv10019052m.g, Carubv10016215m.g, Carubv10020934m.g, Carubv10026333m.g, Carubv10018604m.g, Carubv10000726m.g, Carubv10004997m.g, Carubv10024649m.g, Carubv10023057m.g, Carubv10003263m.g, Carubv10003888m.g, Carubv10008268m.g, Carubv10010287m.g, Carubv10000280m.g, Carubv10002422m.g, Carubv10002122m.g,
Carubv10005519m.g, Carubv10016019m.g, Carubv10011970m.g, Carubv10027649m.g, Carubv10010623m.g, Carubv10003792m.g, Carubv10001867m.g, Carubv10024440m.g, Carubv10005860m.g, Carubv10007687m.g, Carubv10000929m.g, Carubv10024650m.g, Carubv10022426m.g, Carubv10013217m.g, Carubv10010250m.g, Carubv10025045m.g, Carubv10011731m.g, Carubv10027606m.g, Carubv10009848m.g, Carubv10010500m.g, Carubv10026425m.g, Carubv10013565m.g, Carubv10006135m.g, Carubv10022530m.g, Carubv10027864m.g,
Carubv10007835m.g, Carubv10008694m.g, Carubv10002269m.g, Carubv10004948m.g, Carubv10012068m.g, Carubv10009911m.g, Carubv10006915m.g, Carubv10004355m.g, Carubv10015325m.g, Carubv10018175m.g, Carubv10002860m.g, Carubv10006126m.g, Carubv10018550m.g, Carubv10008124m.g, Carubv10018682m.g, Carubv10024065m.g, Carubv10012093m.g, Carubv10016478m.g, Carubv10003974m.g, Carubv10011707m.g, Carubv10020500m.g, Carubv10025738m.g, Carubv10000264m.g, Carubv10008274m.g, Carubv10010964m.g,
Carubv10002660m.g, Carubv10025054m.g, Carubv10011643m.g, Carubv10008290m.g, Carubv10019425m.g, Carubv10010410m.g, Carubv10003147m.g, Carubv10020969m.g, Carubv10002107m.g, Carubv10025590m.g, Carubv10025425m.g, Carubv10016326m.g, Carubv10025651m.g, Carubv10020971m.g, Carubv10011339m.g, Carubv10004060m.g, Carubv10028455m.g, Carubv10016459m.g, Carubv10014075m.g, Carubv10019440m.g, Carubv10007064m.g, Carubv10016361m.g, Carubv10018637m.g, Carubv10016867m.g, Carubv10007320m.g,
Carubv10018791m.g, Carubv10020723m.g, Carubv10022499m.g, Carubv10011921m.g, Carubv10024104m.g, Carubv10019658m.g, Carubv10016675m.g, Carubv10020185m.g, Carubv10011167m.g, Carubv10017295m.g, Carubv10020402m.g, Carubv10010537m.g, Carubv10022446m.g, Carubv10028379m.g, Carubv10003422m.g, Carubv10006841m.g, Carubv10022954m.g, Carubv10014932m.g, Carubv10026226m.g, Carubv10005192m.g, Carubv10020132m.g, Carubv10022670m.g, Carubv10006531m.g, Carubv10026955m.g, Carubv10007118m.g,
Carubv10003680m.g, Carubv10028509m.g, Carubv10013315m.g, Carubv10005368m.g, Carubv10008691m.g, Carubv10020999m.g, Carubv10025099m.g, Carubv10012023m.g, Carubv10022733m.g, Carubv10002572m.g, Carubv10021245m.g, Carubv10025180m.g, Carubv10022318m.g, Carubv10000461m.g, Carubv10000011m.g, Carubv10006954m.g, Carubv10011410m.g, Carubv10002338m.g, Carubv10000628m.g, Carubv10011574m.g, Carubv10004154m.g, Carubv10008546m.g, Carubv10008222m.g, Carubv10003307m.g, Carubv10025549m.g,
Carubv10023852m.g, Carubv10003851m.g, Carubv10019566m.g, Carubv10023317m.g, Carubv10006300m.g, Carubv10024941m.g, Carubv10002139m.g, Carubv10005925m.g, Carubv10017650m.g, Carubv10021304m.g, Carubv10023416m.g, Carubv10021386m.g, Carubv10009522m.g, Carubv10013141m.g, Carubv10006699m.g, Carubv10015412m.g, Carubv10021537m.g, Carubv10004505m.g, Carubv10001822m.g, Carubv10013721m.g, Carubv10024556m.g, Carubv10017847m.g, Carubv10025036m.g, Carubv10000942m.g, Carubv10003073m.g,
Carubv10008593m.g, Carubv10012955m.g, Carubv10014708m.g, Carubv10025224m.g, Carubv10013712m.g, Carubv10013902m.g, Carubv10024724m.g, Carubv10006122m.g, Carubv10017428m.g, Carubv10019471m.g, Carubv10004463m.g, Carubv10006130m.g, Carubv10004641m.g, Carubv10012887m.g, Carubv10004312m.g, Carubv10006543m.g, Carubv10009852m.g, Carubv10014254m.g, Carubv10005951m.g, Carubv10019592m.g, Carubv10026895m.g, Carubv10023788m.g, Carubv10016971m.g, Carubv10020650m.g, Carubv10025392m.g,
Carubv10019771m.g, Carubv10007838m.g, Carubv10026684m.g, Carubv10020479m.g, Carubv10021640m.g, Carubv10015091m.g, Carubv10019976m.g, Carubv10016136m.g, Carubv10027713m.g, Carubv10005751m.g, Carubv10019097m.g, Carubv10016166m.g, Carubv10017416m.g, Carubv10013579m.g, Carubv10015660m.g, Carubv10021542m.g, Carubv10012694m.g, Carubv10020443m.g, Carubv10004035m.g, Carubv10024691m.g, Carubv10022538m.g, Carubv10014788m.g, Carubv10020842m.g, Carubv10006994m.g, Carubv10009190m.g,
Carubv10023930m.g, Carubv10001170m.g, Carubv10013768m.g, Carubv10028674m.g, Carubv10005138m.g, Carubv10024820m.g, Carubv10010431m.g, Carubv10016230m.g, Carubv10025876m.g, Carubv10016441m.g, Carubv10008191m.g, Carubv10013477m.g, Carubv10012531m.g, Carubv10021213m.g, Carubv10027500m.g, Carubv10000036m.g, Carubv10022360m.g, Carubv10026777m.g, Carubv10027834m.g, Carubv10023035m.g, Carubv10026245m.g, Carubv10001825m.g, Carubv10012874m.g, Carubv10001338m.g, Carubv10004322m.g,
Carubv10007268m.g, Carubv10016170m.g, Carubv10008720m.g, Carubv10009628m.g, Carubv10020707m.g, Carubv10025212m.g, Carubv10011648m.g, Carubv10021546m.g, Carubv10001462m.g, Carubv10019191m.g, Carubv10018151m.g, Carubv10006304m.g, Carubv10017290m.g, Carubv10012331m.g, Carubv10028676m.g, Carubv10018833m.g, Carubv10016968m.g, Carubv10016128m.g, Carubv10024294m.g, Carubv10004951m.g, Carubv10026041m.g, Carubv10016352m.g, Carubv10026348m.g, Carubv10024603m.g, Carubv10015752m.g,
Carubv10022016m.g, Carubv10009977m.g, Carubv10016485m.g, Carubv10002593m.g, Carubv10016049m.g, Carubv10006166m.g, Carubv10012441m.g, Carubv10025808m.g, Carubv10022294m.g, Carubv10011074m.g, Carubv10014226m.g, Carubv10012974m.g, Carubv10002432m.g, Carubv10018298m.g, Carubv10025795m.g, Carubv10020747m.g, Carubv10021559m.g, Carubv10026328m.g, Carubv10024642m.g, Carubv10021988m.g, Carubv10001575m.g, Carubv10010819m.g, Carubv10023087m.g, Carubv10003778m.g, Carubv10004097m.g,
Carubv10022238m.g, Carubv10012912m.g, Carubv10015354m.g, Carubv10017059m.g, Carubv10024616m.g, Carubv10018692m.g, Carubv10017044m.g, Carubv10010238m.g, Carubv10000799m.g, Carubv10014238m.g, Carubv10012972m.g, Carubv10005362m.g, Carubv10023093m.g, Carubv10007855m.g, Carubv10027569m.g, Carubv10007775m.g, Carubv10017089m.g, Carubv10003137m.g, Carubv10008468m.g, Carubv10009863m.g, Carubv10002739m.g, Carubv10026188m.g, Carubv10018160m.g, Carubv10006800m.g, Carubv10010236m.g,
Carubv10013487m.g, Carubv10024573m.g, Carubv10013344m.g, Carubv10012484m.g, Carubv10026887m.g, Carubv10024442m.g, Carubv10017754m.g, Carubv10002851m.g, Carubv10025635m.g, Carubv10000063m.g, Carubv10024361m.g, Carubv10006970m.g, Carubv10005011m.g, Carubv10007179m.g, Carubv10018946m.g, Carubv10015375m.g, Carubv10018524m.g, Carubv10015944m.g, Carubv10002230m.g, Carubv10010876m.g, Carubv10012851m.g, Carubv10004303m.g, Carubv10007686m.g, Carubv10026114m.g, Carubv10007579m.g,
Carubv10014129m.g, Carubv10018908m.g, Carubv10027192m.g, Carubv10009883m.g, Carubv10003152m.g, Carubv10016139m.g, Carubv10013078m.g, Carubv10002705m.g, Carubv10021993m.g, Carubv10023934m.g, Carubv10019411m.g, Carubv10012019m.g, Carubv10024795m.g, Carubv10009176m.g, Carubv10012890m.g, Carubv10015682m.g, Carubv10007423m.g, Carubv10014566m.g, Carubv10012271m.g, Carubv10011841m.g, Carubv10014243m.g, Carubv10015822m.g, Carubv10016357m.g, Carubv10018263m.g, Carubv10018246m.g,
Carubv10001630m.g, Carubv10003392m.g, Carubv10015749m.g, Carubv10001190m.g, Carubv10024178m.g, Carubv10018511m.g, Carubv10012304m.g, Carubv10025342m.g, Carubv10012570m.g, Carubv10023765m.g, Carubv10017885m.g, Carubv10002221m.g, Carubv10015181m.g, Carubv10017667m.g, Carubv10026066m.g, Carubv10004239m.g, Carubv10024381m.g, Carubv10024360m.g, Carubv10012211m.g, Carubv10028388m.g, Carubv10011517m.g, Carubv10000557m.g, Carubv10027576m.g, Carubv10006896m.g, Carubv10008555m.g,
Carubv10023728m.g, Carubv10026575m.g, Carubv10025250m.g, Carubv10018882m.g, Carubv10019080m.g, Carubv10026270m.g, Carubv10021025m.g, Carubv10016928m.g, Carubv10016741m.g, Carubv10018857m.g, Carubv10016611m.g, Carubv10025462m.g, Carubv10021927m.g, Carubv10016270m.g, Carubv10010632m.g, Carubv10001425m.g, Carubv10010685m.g, Carubv10006378m.g, Carubv10025687m.g, Carubv10007403m.g, Carubv10002817m.g, Carubv10010286m.g, Carubv10024720m.g, Carubv10024499m.g, Carubv10022362m.g
